Lipid metabolism > galactolipid and sulfolipid biosynthesis
Medicago truncatula, MapMan bin assignment (PLAZA 5.0)

Identifier: 5.3
Parent bin: Lipid metabolism
Child terms with annotated genes: Lipid metabolism > galactolipid and sulfolipid biosynthesis > phosphatidate phosphatase (4); Lipid metabolism > galactolipid and sulfolipid biosynthesis > monogalactosyldiacylglycerol synthase (MGD) (4); Lipid metabolism > galactolipid and sulfolipid biosynthesis > digalactosyldiacylglycerol synthase (DGD) (5); Lipid metabolism > galactolipid and sulfolipid biosynthesis > galactolipid galactosyltransferase (SFR2) (1); Lipid metabolism > galactolipid and sulfolipid biosynthesis > plastidial UDP-glucose pyrophosphorylase (1); Lipid metabolism > galactolipid and sulfolipid biosynthesis > UDP-sulfoquinovose synthase (1); Lipid metabolism > galactolipid and sulfolipid biosynthesis > UDP-sulfoquinovose:DAG sulfoquinovosyltransferase (2)

Lipid metabolism > galactolipid and sulfolipid biosynthesis > phosphatidate phosphatase (4):
Medtr1g019740, Medtr1g067380, Medtr3g101590, Medtr7g100370

Lipid metabolism > galactolipid and sulfolipid biosynthesis > monogalactosyldiacylglycerol synthase (MGD) (4):
- Medtr1g013650
- Medtr4g115920
- Medtr8g027715
- Medtr8g027905

Lipid metabolism > galactolipid and sulfolipid biosynthesis > digalactosyldiacylglycerol synthase (DGD) (5):
Medtr7g106250, Medtr7g076400, Medtr1g047640, Medtr6g091670, Medtr1g057700

Lipid metabolism > galactolipid and sulfolipid biosynthesis > galactolipid galactosyltransferase (SFR2) (1):
- Medtr4g122980

Lipid metabolism > galactolipid and sulfolipid biosynthesis > plastidial UDP-glucose pyrophosphorylase (1):
Medtr3g071440

Lipid metabolism > galactolipid and sulfolipid biosynthesis > UDP-sulfoquinovose synthase (1):
Medtr7g090510

Lipid metabolism > galactolipid and sulfolipid biosynthesis > UDP-sulfoquinovose:DAG sulfoquinovosyltransferase (2):
Medtr4g015260, Medtr7g067340
